Organism: Saccharum spontaneum
Source: MapMan bin assignment (PLAZA 5.0)

Genes assigned to this bin (4):
Sspon.01G0022940-1A, Sspon.01G0022940-2B, Sspon.01G0022940-3C, Sspon.01G0022940-4D

MapMan bin: Phytohormone action > brassinosteroid > biosynthesis > 6-deoxocastasterone 6-oxidase (BR6OX)
Identifier: 11.3.1.5
Parent bin: Phytohormone action > brassinosteroid > biosynthesis
